Pathway: Thiamine metabolism - Melissococcus plutonius ATCC 35311
KEGG pathway mps00730
Organism: Melissococcus plutonius ATCC 35311 (Prokaryotes > Bacteria > Bacilli > Melissococcus)
Derived from the reference map by orthology, which does not show that the pathway is active here.
Class: Metabolism > Metabolism of cofactors and vitamins

Thiamine salvage pathway, HMP/HET => TMP (module M00899, complete in this genome)
1) 5-(2-Hydroxyethyl)-4-methylthiazole => 4-Methyl-5-(2-phosphooxyethyl)thiazole. ATP + 5-(2-Hydroxyethyl)-4-methylthiazole <=> ADP + 4-Methyl-5-(2-phosphooxyethyl)thiazole (R04448, EC 2.7.1.50). Catalysed by hydroxyethylthiazole kinase: MPTP_0979.
2) New starting compound: 4-Amino-5-hydroxymethyl-2-methylpyrimidine => 4-Amino-2-methyl-5-(phosphooxymethyl)pyrimidine. ATP + 4-Amino-5-hydroxymethyl-2-methylpyrimidine <=> ADP + 4-Amino-2-methyl-5-(phosphooxymethyl)pyrimidine (R03471, EC 2.7.1.49). Catalysed by hydroxymethylpyrimidine/phosphomethylpyrimidine kinase: MPTP_0980.
3) 4-Amino-2-methyl-5-(phosphooxymethyl)pyrimidine => 4-Amino-5-hydroxymethyl-2-methylpyrimidine diphosphate. ATP + 4-Amino-2-methyl-5-(phosphooxymethyl)pyrimidine <=> ADP + 4-Amino-5-hydroxymethyl-2-methylpyrimidine diphosphate (R04509, EC 2.7.4.7). Catalysed by hydroxymethylpyrimidine/phosphomethylpyrimidine kinase: MPTP_0980.
4) 4-Amino-5-hydroxymethyl-2-methylpyrimidine diphosphate + 4-Methyl-5-(2-phosphooxyethyl)thiazole => Thiamin monophosphate. 4-Amino-5-hydroxymethyl-2-methylpyrimidine diphosphate + 4-Methyl-5-(2-phosphooxyethyl)thiazole <=> Diphosphate + Thiamin monophosphate (R03223, EC 2.5.1.3). Catalysed by thiamine-phosphate pyrophosphorylase: MPTP_0981.

Further reactions
- Adenylyl-[sulfur-carrier protein] => Thiocarboxy-[sulfur-carrier protein]. [Enzyme]-S-sulfanylcysteine + Adenylyl-[sulfur-carrier protein] + Reduced acceptor <=> AMP + Thiocarboxy-[sulfur-carrier protein] + [Enzyme]-cysteine + Acceptor (R07461, EC 2.8.1.4). Catalysed by tRNA uracil 4-sulfurtransferase: MPTP_0174.
- 4-Amino-5-hydroxymethyl-2-methylpyrimidine diphosphate + 2-(2-Carboxy-4-methylthiazol-5-yl)ethyl phosphate => Thiamin monophosphate. 4-Amino-5-hydroxymethyl-2-methylpyrimidine diphosphate + 2-(2-Carboxy-4-methylthiazol-5-yl)ethyl phosphate <=> Thiamin monophosphate + Diphosphate + CO2 (R10712, EC 2.5.1.3). Catalysed by thiamine-phosphate pyrophosphorylase: MPTP_0981.
- Thiamin monophosphate => Thiamine. Thiamin monophosphate + H2O <=> Thiamine + Orthophosphate (R02135, EC 3.1.3.100). Catalysed by ribosome biogenesis GTPase / thiamine phosphate phosphatase: MPTP_0250.
- Thiamine => Thiamin diphosphate. ATP + Thiamine <=> AMP + Thiamin diphosphate (R00619, EC 2.7.6.2). Catalysed by thiamine pyrophosphokinase: MPTP_0252.
- Thiamin diphosphate => Thiamin monophosphate. Thiamin diphosphate + H2O <=> Thiamin monophosphate + Orthophosphate (R00615, EC 3.6.1.-). Catalysed by ribosome biogenesis GTPase / thiamine phosphate phosphatase: MPTP_0250.
- Thiamin diphosphate => Thiamin triphosphate. Thiamin diphosphate + ADP <=> Thiamin triphosphate + AMP (R11319, EC 2.7.4.3). Catalysed by adenylate kinase: MPTP_0150.
- Thiamine => 4-Amino-5-hydroxymethyl-2-methylpyrimidine + 5-(2-Hydroxyethyl)-4-methylthiazole. Thiamine + H2O <=> 4-Amino-5-hydroxymethyl-2-methylpyrimidine + 5-(2-Hydroxyethyl)-4-methylthiazole + H+ (R02133, EC 3.5.99.2). Catalysed by thiaminase (transcriptional activator TenA): MPTP_0977.
- 4-Amino-5-aminomethyl-2-methylpyrimidine => 4-Amino-5-hydroxymethyl-2-methylpyrimidine. 4-Amino-5-aminomethyl-2-methylpyrimidine + H2O <=> 4-Amino-5-hydroxymethyl-2-methylpyrimidine + Ammonia (R09993, EC 3.5.99.2). Catalysed by thiaminase (transcriptional activator TenA): MPTP_0977.
- [Enzyme]-cysteine + L-Cysteine => [Enzyme]-S-sulfanylcysteine. [Enzyme]-cysteine + L-Cysteine <=> [Enzyme]-S-sulfanylcysteine + L-Alanine (R07460, EC 2.8.1.7). Catalysed by cysteine desulfurase: MPTP_0173, MPTP_0865, MPTP_0898.

Modules complete in this genome
- Thiamine salvage pathway, HMP/HET => TMP (M00899)
